Organism: Sequoiadendron giganteum
Source: MapMan bin assignment (PLAZA 5.0)

Genes assigned to this bin (1):
- SEGI_41083

MapMan bin: Cytoskeleton organisation > microfilament network > actin-membrane compartment interaction > NET-type actin-membrane nexus protein families > actin-binding protein (NET4)
Identifier: 20.2.5.1.4
Parent bin: Cytoskeleton organisation > microfilament network > actin-membrane compartment interaction > NET-type actin-membrane nexus protein families
